EMBL GEMs Sphingobacterium deserti ACCC 05744: Riboflavin metabolism
Organism: Sphingobacterium deserti ACCC 05744
3 reactions and 3 genes.
The model file names no subsystems; reactions are grouped by the subsystem or pathway that their identifiers have in BiGG, VMH, KEGG or MetaCyc, so a group may be only a fragment of its pathway.

1. ACP1 FMN, EC 3.1.3.2
   FMN + H2O => Phosphate + Riboflavin  (cytosol)
   Genes: WP_037497608.1

2. GTP cyclohydrolase II
   GTP + 3 H2O => Formate + 2 H+ + Diphosphate + 2 5 Diamino 6 hydroxy 4 5 phosphoribosylamino pyrimidine  (cytosol)
   Genes: WP_037495316.1

3. Diaminohydroxyphosphoribosylaminopyrimidine deaminase
   H+ + H2O + 2 5 Diamino 6 hydroxy 4 5 phosphoribosylamino pyrimidine => 5-Amino-6-(5'-phosphoribosylamino)uracil + Ammonium  (cytosol)
   Genes: WP_037500656.1